Molybdopterin biosynthesis in Vreelandella zhuhanensis

Class: Cofactor biosynthesis. Proteins placed by automatic annotation (unreviewed entries).

Member: molybdopterin synthase (EC 2.8.1.12). Genes: moaE (GPM19_08650, A0A7X3KRD8)
  2 [molybdopterin-synthase sulfur-carrier protein]-C-terminal-Gly-aminoethanethioate + cyclic pyranopterin phosphate + H2O = molybdopterin + 2 [molybdopterin-synthase sulfur-carrier protein]-C-terminal Gly-Gly + 2 H(+) [RHEA:26333]
Member: molybdopterin molybdotransferase (EC 2.10.1.1). Genes: GPM19_12470 (A0A7X3H1V2)
  adenylyl-molybdopterin + molybdate = Mo-molybdopterin + AMP + H(+) [RHEA:35047]
Member: GTP 3',8-cyclase (EC 4.1.99.22). Genes: moaA (GPM19_12485, A0A7X3H3Y3)
  GTP + AH2 + S-adenosyl-L-methionine = (8S)-3',8-cyclo-7,8-dihydroguanosine 5'-triphosphate + 5'-deoxyadenosine + L-methionine + A + H(+) [RHEA:49576]
Member: cyclic pyranopterin monophosphate synthase (EC 4.6.1.17). Genes: moaC (GPM19_08655, A0A7X3H0H8)
  (8S)-3',8-cyclo-7,8-dihydroguanosine 5'-triphosphate = cyclic pyranopterin phosphate + diphosphate [RHEA:49580]
Other members. Genes: moaB (GPM19_12465, A0A7X3H271), moaB (GPM19_06550, A0A7X3KRC6)
